XMP biosynthesis via de novo pathway in Rothia koreensis

Class: Purine metabolism. Proteins placed by automatic annotation (unreviewed entries).

Sub-pathway: XMP from IMP
Step 1 of 1: IMP dehydrogenase (EC 1.1.1.205). Genes: guaB (GMA10_01125, A0A7K1LF86)
  IMP + NAD(+) + H2O = XMP + NADH + H(+) [RHEA:11708]
